Pentose and glucuronate interconversions - Vairimorpha ceranae
KEGG pathway nce00040
Organism: Vairimorpha ceranae (Eukaryotes > Fungi > Fungi incertae sedis > Microsporidia)
Derived from the reference map by orthology, which does not show that the pathway is active here.
Class: Metabolism > Carbohydrate metabolism

[Reactions]
* D-Glucose 1-phosphate => UDP-glucose. UTP + D-Glucose 1-phosphate <=> Diphosphate + UDP-glucose (R00289, EC 2.7.7.9). Catalysed by UTP--glucose-1-phosphate uridylyltransferase: NCER_100663.
* D-Ribulose 5-phosphate <=> D-Xylulose 5-phosphate (R01529, EC 5.1.3.1). Catalysed by ribulose-phosphate 3-epimerase: NCER_100333.
